Lysine biosynthesis - Streptomyces longhuiensis
KEGG pathway slon00300
Organism: Streptomyces longhuiensis (Prokaryotes > Bacteria > Actinomycetota > Streptomyces)
Genes are placed on KEGG's reference pathway by orthology. The organism may not use every step.
Class: Metabolism > Amino acid metabolism

[Lysine biosynthesis, succinyl-DAP pathway, aspartate => lysine (module M00016, complete in this genome)]
(1) L-Aspartate => 4-Phospho-L-aspartate. ATP + L-Aspartate <=> ADP + 4-Phospho-L-aspartate (R00480, EC 2.7.2.4). Catalysed by aspartate kinase: LGI35_24285.
(2) 4-Phospho-L-aspartate => L-Aspartate 4-semialdehyde. L-Aspartate 4-semialdehyde + Orthophosphate + NADP+ <=> 4-Phospho-L-aspartate + NADPH + H+ (R02291, EC 1.2.1.11). Catalysed by aspartate-semialdehyde dehydrogenase: LGI35_17185, LGI35_24290.
(3) L-Aspartate 4-semialdehyde => (2S,4S)-4-Hydroxy-2,3,4,5-tetrahydrodipicolinate. L-Aspartate 4-semialdehyde + Pyruvate <=> (2S,4S)-4-Hydroxy-2,3,4,5-tetrahydrodipicolinate + H2O (R10147, EC 4.3.3.7). Catalysed by 4-hydroxy-tetrahydrodipicolinate synthase: LGI35_04115, dapA (LGI35_13190), LGI35_16580, dapA (LGI35_31370), LGI35_39090, LGI35_39840.
(4) (2S,4S)-4-Hydroxy-2,3,4,5-tetrahydrodipicolinate => 2,3,4,5-Tetrahydrodipicolinate. 2,3,4,5-Tetrahydrodipicolinate + NAD+ + H2O <=> (2S,4S)-4-Hydroxy-2,3,4,5-tetrahydrodipicolinate + NADH + H+ (R04198, EC 1.17.1.8). Catalysed by 4-hydroxy-tetrahydrodipicolinate reductase: dapB (LGI35_31345). Alternatively: 2,3,4,5-Tetrahydrodipicolinate + NADP+ + H2O <=> (2S,4S)-4-Hydroxy-2,3,4,5-tetrahydrodipicolinate + NADPH + H+ (R04199, EC 1.17.1.8). Catalysed by 4-hydroxy-tetrahydrodipicolinate reductase: dapB.
(5) 2,3,4,5-Tetrahydrodipicolinate => N-Succinyl-2-L-amino-6-oxoheptanedioate. Succinyl-CoA + 2,3,4,5-Tetrahydrodipicolinate + H2O <=> CoA + N-Succinyl-2-L-amino-6-oxoheptanedioate (R04365, EC 2.3.1.117). Catalysed by 2,3,4,5-tetrahydropyridine-2,6-dicarboxylate N-succinyltransferase: dapD (LGI35_13215).
(6) N-Succinyl-2-L-amino-6-oxoheptanedioate <=> N-Succinyl-LL-2,6-diaminoheptanedioate. N-Succinyl-LL-2,6-diaminoheptanedioate + 2-Oxoglutarate <=> N-Succinyl-2-L-amino-6-oxoheptanedioate + L-Glutamate (R04475, EC 2.6.1.17). Catalysed by acetylornithine/N-succinyldiaminopimelate aminotransferase: LGI35_11055; N-succinyldiaminopimelate aminotransferase: LGI35_24110.
(7) N-Succinyl-LL-2,6-diaminoheptanedioate => LL-2,6-Diaminoheptanedioate. N-Succinyl-LL-2,6-diaminoheptanedioate + H2O <=> Succinate + LL-2,6-Diaminoheptanedioate (R02734, EC 3.5.1.18). Catalysed by succinyl-diaminopimelate desuccinylase: dapE (LGI35_28400).
(8) LL-2,6-Diaminoheptanedioate <=> meso-2,6-Diaminoheptanedioate (R02735, EC 5.1.1.7). Catalysed by diaminopimelate epimerase: dapF (LGI35_31910).
(9) meso-2,6-Diaminoheptanedioate => L-Lysine. meso-2,6-Diaminoheptanedioate <=> L-Lysine + CO2 (R00451, EC 4.1.1.20). Catalysed by diaminopimelate decarboxylase: lysA (LGI35_06500), lysA (LGI35_13080), lysA (LGI35_29380), lysA (LGI35_38520), LGI35_38770.

[Further reactions]
  2-Oxoadipate <=> L-2-Aminoadipate. L-2-Aminoadipate + 2-Oxoglutarate <=> 2-Oxoadipate + L-Glutamate (R01939, EC 2.6.1.39). Catalysed by 2-aminoadipate transaminase: LGI35_06755.
  meso-2,6-Diaminoheptanedioate => UDP-N-acetylmuramoyl-L-alanyl-gamma-D-glutamyl-meso-2,6-diaminopimelate. ATP + UDP-N-acetylmuramoyl-L-alanyl-D-glutamate + meso-2,6-Diaminoheptanedioate <=> ADP + Orthophosphate + UDP-N-acetylmuramoyl-L-alanyl-gamma-D-glutamyl-meso-2,6-diaminopimelate (R02788, EC 6.3.2.13). Catalysed by UDP-N-acetylmuramoyl-L-alanyl-D-glutamate--2,6-diaminopimelate ligase: LGI35_05840, LGI35_14350.
  UDP-N-acetylmuramoyl-L-alanyl-gamma-D-glutamyl-meso-2,6-diaminopimelate => UDP-N-acetylmuramoyl-L-alanyl-D-glutamyl-6-carboxy-L-lysyl-D-alanyl-D-alanine. ATP + UDP-N-acetylmuramoyl-L-alanyl-gamma-D-glutamyl-meso-2,6-diaminopimelate + D-Alanyl-D-alanine <=> ADP + Orthophosphate + UDP-N-acetylmuramoyl-L-alanyl-D-glutamyl-6-carboxy-L-lysyl-D-alanyl-D-alanine (R04617, EC 6.3.2.10). Catalysed by UDP-N-acetylmuramoyl-tripeptide--D-alanyl-D-alanine ligase: LGI35_14345.
  L-Homoserine <=> L-Aspartate 4-semialdehyde. L-Homoserine + NAD+ <=> L-Aspartate 4-semialdehyde + NADH + H+ (R01773, EC 1.1.1.3). Catalysed by homoserine dehydrogenase: LGI35_29385.
  L-Homoserine <=> L-Aspartate 4-semialdehyde. L-Homoserine + NADP+ <=> L-Aspartate 4-semialdehyde + NADPH + H+ (R01775, EC 1.1.1.3). Catalysed by homoserine dehydrogenase: LGI35_29385.

[Modules complete in this genome]
  Lysine biosynthesis, succinyl-DAP pathway, aspartate => lysine (M00016)
